Endocytosis - Phalacrocorax aristotelis (European shag)
KEGG pathway parx04144
Organism: Phalacrocorax aristotelis (European shag) (Eukaryotes > Animals > Birds > other Neoaves)
Genes are placed on KEGG's reference pathway by orthology. The organism may not use every step.
Only part of this genome's gene assignments is listed here.
Class: Cellular Processes > Transport and catabolism

Endocytosis is a mechanism for cells to remove ligands, nutrients, and plasma membrane (PM) proteins, and lipids from the cell surface, bringing them into the cell interior. Transmembrane proteins entering through clathrin-dependent endocytosis (CDE) have sequences in their cytoplasmic domains that bind to the APs (adaptor-related protein complexes) and enable their rapid removal from the PM. In addition to APs and clathrin, there are numerous accessory proteins including dynamin. Depending on the various proteins that enter the endosome membrane, these cargoes are sorted to distinct destinations. Some cargoes, such as nutrient receptors, are recycled back to the PM. Ubiquitylated membrane proteins, such as activated growth-factor receptors, are sorted into intraluminal vesicles and eventually end up in the lysosome lumen via multivesicular endosomes (MVEs). There are distinct mechanisms of clathrin-independent endocytosis (CIE) depending upon the cargo and the cell type.

[Interactions and regulation (reference wiring, genes placed by orthology)]
* Key: -> activation, -| inhibition, => induced expression, =| repressed expression, --- binding, -+- dissociation, ..> indirect effect, -/- lost interaction, ... state change.
* TGFBR1/TGFBR2/142057271 [TGFBR2] phosphorylates SMAD3/142049898 [SMAD2]
* the complex of SH3KBP1 + SH3GL1 group (SH3GL1, SH3GL2, SH3GL3, SH3GLB1) + CBL --- EGFR group (EGFR, PDGFRA, FGFR2, FGFR3, FGFR4, IGF1R)
* the complex of EPN2/EPN3 + EPS15L1/EPS15 --- EGFR group
* CBL group (CBL, NEDD4, NEDD4L, MDM2, TRAF6, ITCH) ubiquitinates EGFR group
* The complex of GRK7 group (GRK7, GRK2, GRK3, GRK4, GRK6, GRK5, 142048130 [GRK4_5_6]) + ARRB1 phosphorylates CXCR4/142052799 [CCR5]/142057329 [CXCR2]
* RHOA --- IL2RB/142057479 [IL2RA]
* SRC phosphorylates CAV1/CAV2/CAV3
* RAB11FIP1/RAB11FIP5/RAB11FIP2 --- RAB11A/142048475 [RAB11A]
* VPS45 --- RBSN
* RBSN --- RAB4A
* RAB4A --- RUFY1/RUFY2
* CHMP1A/CHMP1B --- CHMP2A

[Genes]
* 142048186: 1-phosphatidylinositol-4-phosphate 5-kinase [K00889; EC 2.7.1.68]
* PIP5K1C (142049793): 1-phosphatidylinositol-4-phosphate 5-kinase [K00889; EC 2.7.1.68]
* PIP5K1B (142050367): 1-phosphatidylinositol-4-phosphate 5-kinase [K00889; EC 2.7.1.68]
* GRK7 (142059771): rhodopsin kinase [K00909; EC 2.7.11.14]
* GRK2 (142058036): beta-adrenergic-receptor kinase [K00910; EC 2.7.11.15]
* GRK3 (142065061): beta-adrenergic-receptor kinase [K00910; EC 2.7.11.15]
* PLD1 (142059631): phospholipase D1/2 [K01115; EC 3.1.4.4]
* DNM3 (142058959): dynamin 1/3 [K01528; EC 3.6.5.5]
* DNM1 (142065753): dynamin 1/3 [K01528; EC 3.6.5.5]
* HRAS (142057765): GTPase HRas [K02833]
* TRAF6 (142057738): TNF receptor-associated factor 6 [K03175; EC 2.3.2.27]
* HSPA8 (142067453): heat shock 70kDa protein 1/6/8 [K03283]
* 142052799: C-C chemokine receptor type 2-like [K04180]
* CXCR4 (142057223): C-X-C chemokine receptor type 4 [K04189]
* PARD3 (142052425): partitioning defective protein 3 [K04237]
* EGFR (142052911): epidermal growth factor receptor [K04361; EC 2.7.10.1]
* PDGFRA (142056526): platelet-derived growth factor receptor alpha [K04363; EC 2.7.10.1]
* TGFBR2 (142052738): TGF-beta receptor type-2 [K04388; EC 2.7.11.30]
* 142057271: TGF-beta receptor type-2 [K04388; EC 2.7.11.30]
* CDC42 (142066584): cell division control protein 42 [K04393]
* ARRB1 (142062344): beta-arrestin [K04439]
* 142049898: mothers against decapentaplegic homolog 2 [K04500]
* RHOA (142058648): Ras homolog gene family, member A [K04513]
* CLTB (142061454): clathrin light chain B [K04645]
* CLTCL1 (142065003): clathrin heavy chain [K04646]
* CLTC (142066176): clathrin heavy chain [K04646]
* TGFBR1 (142052939): TGF-beta receptor type-1 [K04674; EC 2.7.11.30]
* ZFYVE16 (142050771): MAD, mothers against decapentaplegic interacting protein [K04679]
* ZFYVE9 (142059157): MAD, mothers against decapentaplegic interacting protein [K04679]
* CBL (142067461): E3 ubiquitin-protein ligase CBL [K04707; EC 2.3.2.27]
* 142057329: C-X-C chemokine receptor type 2 [K05050]
* 142057479: interleukin 2 receptor alpha [K05068]
* IL2RB (142049085): interleukin 2 receptor beta [K05069]
* IGF1R (142060443): insulin-like growth factor 1 receptor [K05087; EC 2.7.10.1]
* FGFR2 (142063557): fibroblast growth factor receptor 2 [K05093; EC 2.7.10.1]
* FGFR3 (142056725): fibroblast growth factor receptor 3 [K05094; EC 2.7.10.1]
* FGFR4 (142061445): fibroblast growth factor receptor 4 [K05095; EC 2.7.10.1]
* ITCH (142064245): E3 ubiquitin-protein ligase Itchy [K05632; EC 2.3.2.26]
* SRC (142063930): tyrosine-protein kinase Src [K05704; EC 2.7.10.2]
* GIT1 (142066104): G protein-coupled receptor kinase interactor 1 [K05737]
* ARPC5 (142058859): actin related protein 2/3 complex, subunit 5 [K05754]
* ARPC5L (142065816): actin related protein 2/3 complex, subunit 5 [K05754]
* ARPC4 (142058554): actin related protein 2/3 complex, subunit 4 [K05755]
* ARPC3 (142064658): actin related protein 2/3 complex, subunit 3 [K05756]
* ARPC1B (142062453): actin related protein 2/3 complex, subunit 1A/1B [K05757]
* ARPC1A (142062454): actin related protein 2/3 complex, subunit 1A/1B [K05757]
* ARPC2 (142057331): actin related protein 2/3 complex, subunit 2 [K05758]
* PRKCI (142059640): atypical protein kinase C iota type [K06069; EC 2.7.11.13]
* PARD6G (142053223): partitioning defective protein 6 [K06093]
* 142061204: partitioning defective protein 6 [K06093]
* PARD6B (142063985): partitioning defective protein 6 [K06093]
* CAV1 (142051714): caveolin 1 [K06278]
* TFRC (142059840): transferrin receptor [K06503]
* IGF2R (142054872): insulin-like growth factor 2 receptor [K06564]
* MDM2 (142051604): E3 ubiquitin-protein ligase Mdm2 [K06643; EC 2.3.2.27]
* RAB4A (142055495): Ras-related protein Rab-4A [K07879]
* RAB5A (142052712): Ras-related protein Rab-5A [K07887]
* RAB5B (142048664): Ras-related protein Rab-5B [K07888]
* RAB5C (142067758): Ras-related protein Rab-5C [K07889]
* RAB7A (142058600): Ras-related protein Rab-7A [K07897; EC 3.6.5.2]
* RAB8A (142049767): Ras-related protein Rab-8A [K07901]
* RAB10 (142054180): Ras-related protein Rab-10 [K07903]
* 142048475: Ras-related protein Rab-11A [K07904]
* RAB11A (142060489): Ras-related protein Rab-11A [K07904]
* ARF1 (142052311): ADP-ribosylation factor 1/2 [K07937]
* ARF3 (142048537): ADP-ribosylation factor 3 [K07938]
* ARF4 (142058621): ADP-ribosylation factor 4 [K07939]
* ARF5 (142051956): ADP-ribosylation factor 5 [K07940]
* ARF6 (142062224): ADP-ribosylation factor 6 [K07941]
* 142048130: G protein-coupled receptor kinase [K08291; EC 2.7.11.16]
* GRK4 (142056699): G protein-coupled receptor kinase [K08291; EC 2.7.11.16]
* GRK6 (142061430): G protein-coupled receptor kinase [K08291; EC 2.7.11.16]
* GRK5 (142063541): G protein-coupled receptor kinase [K08291; EC 2.7.11.16]
* DNAJC6 (142059073): DnaJ homolog subfamily C member 6 [K09526]
* CAPZA2 (142051718): F-actin-capping protein subunit alpha [K10364]
* CAPZA3 (142055155): F-actin-capping protein subunit alpha [K10364]
* CAPZA1 (142067146): F-actin-capping protein subunit alpha [K10364]
* CAPZB (142066602): F-actin-capping protein subunit beta [K10365]
* KIF5A (142048565): kinesin family member 5 (plus-end-directed kinesin ATPase) [K10396; EC 5.6.1.3]
* KIF5B (142052432): kinesin family member 5 (plus-end-directed kinesin ATPase) [K10396; EC 5.6.1.3]
* KIF5C (142057195): kinesin family member 5 (plus-end-directed kinesin ATPase) [K10396; EC 5.6.1.3]
* NEDD4 (142060284): E3 ubiquitin-protein ligase NEDD4 [K10591; EC 2.3.2.26]
* SH3GL1 (142049816): endophilin-A [K11247]
* SH3GL2 (142050364): endophilin-A [K11247]
* SH3GL3 (142060375): endophilin-A [K11247]
* SH3GLB1 (142059329): endophilin-B1 [K11248]
* AP2A2 (142057789): AP-2 complex subunit alpha [K11824]
* AP2B1 (142066145): AP-2 complex subunit beta-1 [K11825]
* AP2M1 (142059879): AP-2 complex subunit mu-1 [K11826]
* AP2S1 (142049019): AP-2 complex subunit sigma-1 [K11827]
* USP8 (142060353): ubiquitin carboxyl-terminal hydrolase 8 [K11839; EC 3.4.19.12]
* STAMBP (142048122): STAM-binding protein [K11866; EC 3.4.19.12]
* HGS (142065213): hepatocyte growth factor-regulated tyrosine kinase substrate [K12182]
* TSG101 (142057835): ESCRT-I complex subunit TSG101 [K12183]
* VPS28 (142050883): ESCRT-I complex subunit VPS28 [K12184]
* VPS37A (142056496): ESCRT-I complex subunit VPS37 [K12185]
* VPS37C (142058063): ESCRT-I complex subunit VPS37 [K12185]
* VPS37B (142064962): ESCRT-I complex subunit VPS37 [K12185]
* VPS37D (142065920): ESCRT-I complex subunit VPS37 [K12185]
* SNF8 (142067743): ESCRT-II complex subunit VPS22 [K12188]
* VPS25 (142068084): ESCRT-II complex subunit VPS25 [K12189]
* VPS36 (142053887): ESCRT-II complex subunit VPS36 [K12190]
* CHMP2A (142048935): charged multivesicular body protein 2A [K12191]
* CHMP6 (142065172): charged multivesicular body protein 6 [K12195]
* CHMP1A (142060838): charged multivesicular body protein 1 [K12197]
* CHMP1B (142063182): charged multivesicular body protein 1 [K12197]
* CHMP5 (142053179): charged multivesicular body protein 5 [K12198]
* SH3KBP1 (142058791): SH3 domain-containing kinase-binding protein 1 [K12470]
* EPN2 (142062402): epsin [K12471]
* EPN3 (142065437): epsin [K12471]
* EPS15L1 (142049818): epidermal growth factor receptor substrate 15 [K12472]
* EPS15 (142059168): epidermal growth factor receptor substrate 15 [K12472]
* DAB2 (142050717): disabled homolog 2 [K12475]
* EHD4 (142062738): EH domain-containing protein 4 [K12477]
* EEA1 (142051519): early endosome antigen 1 [K12478]
* VPS45 (142048458): vacuolar protein sorting-associated protein 45 [K12479]
* RABEP1 (142065949): Rab GTPase-binding effector protein 1 [K12480]
* RBSN (142058411): rabenosyn-5 [K12481]
* RUFY1 (142061553): RUN and FYVE domain-containing protein 1/2 [K12482]
* RUFY2 (142064533): RUN and FYVE domain-containing protein 1/2 [K12482]
* RAB11FIP1 (142048156): Rab11 family-interacting protein 1/2/5 [K12484]
* RAB11FIP5 (142056801): Rab11 family-interacting protein 1/2/5 [K12484]
* RAB11FIP2 (142063477): Rab11 family-interacting protein 1/2/5 [K12484]
* SMAP1 (142054466): stromal membrane-associated protein [K12486]
* SMAP2 (142066694): stromal membrane-associated protein [K12486]
* GIT2 (142064904): G protein-coupled receptor kinase interactor 2 [K12487]
* ASAP1 (142053758): Arf-GAP with SH3 domain, ANK repeat and PH domain-containing protein [K12488]
* ASAP2 (142054367): Arf-GAP with SH3 domain, ANK repeat and PH domain-containing protein [K12488]
* 142064201: Arf-GAP with SH3 domain, ANK repeat and PH domain-containing protein [K12488]
* ASAP3 (142066971): Arf-GAP with SH3 domain, ANK repeat and PH domain-containing protein [K12488]
* ACAP2 (142059806): Arf-GAP with coiled-coil, ANK repeat and PH domain-containing protein [K12489]
* ACAP3 (142066433): Arf-GAP with coiled-coil, ANK repeat and PH domain-containing protein [K12489]
* AGAP3 (142052291): Arf-GAP with GTPase, ANK repeat and PH domain-containing protein 1/3/4/5/6/9/11 [K12491]
* AGAP1 (142057674): Arf-GAP with GTPase, ANK repeat and PH domain-containing protein 1/3/4/5/6/9/11 [K12491]
* ARFGAP1 (142064356): ADP-ribosylation factor GTPase-activating protein 1 [K12492]
* ARFGAP2 (142062677): ADP-ribosylation factor GTPase-activating protein 2/3 [K12493]
* ARFGAP3 (142066098): ADP-ribosylation factor GTPase-activating protein 2/3 [K12493]
* PSD3 (142050802): PH and SEC7 domain-containing protein [K12494]
* PSD2 (142061392): PH and SEC7 domain-containing protein [K12494]
* PSD (142063630): PH and SEC7 domain-containing protein [K12494]
* IQSEC1 (142058819): IQ motif and SEC7 domain-containing protein [K12495]
* IQSEC3 (142067508): IQ motif and SEC7 domain-containing protein [K12495]
* CAV2 (142051715): caveolin 2 [K12958]
* CAV3 (142058435): caveolin 3 [K12959]
* NEDD4L (142049822): E3 ubiquitin-protein ligase NEDD4-like [K13305; EC 2.3.2.26]
* CHMP7 (142048048): charged multivesicular body protein 7 [K15053]
* ACTR2 (142055019): actin-related protein 2 [K17260]
* SNX4 (142057273): sorting nexin-4 [K17919]
* ARAP1 (142061908): Arf-GAP with Rho-GAP domain, ANK repeat and PH domain-containing protein 1 [K18439]
* ARAP2 (142056596): Arf-GAP with Rho-GAP domain, ANK repeat and PH domain-containing protein 2 [K18440]
* CYTH4 (142049167): cytohesin [K18441]
* 142051410: cytohesin [K18441]
* CYTH3 (142062535): cytohesin [K18441]
* CYTH1 (142065404): cytohesin [K18441]
* ARFGEF1 (142053471): brefeldin A-inhibited guanine nucleotide-exchange protein [K18442]
* ARFGEF2 (142064167): brefeldin A-inhibited guanine nucleotide-exchange protein [K18442]
* GBF1 (142063628): Golgi-specific brefeldin A-resistance guanine nucleotide exchange factor 1 [K18443]
* WASHC1 (142067539): WASH complex subunit 1 [K18461]
* WASHC2C (142063875): WASH complex subunit 2 [K18462]
* WASHC3 (142048247): WASH complex subunit 3 [K18463]
* WASHC5 (142053721): WASH complex subunit 5 [K18464]
* WASHC4 (142048469): WASH complex subunit 4 [K18465]
* VPS26A (142064591): vacuolar protein sorting-associated protein 26A/B [K18466]
* VPS26B (142067480): vacuolar protein sorting-associated protein 26A/B [K18466]
* VPS29 (142065044): vacuolar protein sorting-associated protein 29 [K18467]
* VPS35 (142061023): vacuolar protein sorting-associated protein 35 [K18468]
* ACTR3B (142052377): actin-related protein 3 [K18584]
* ACTR3 (142057243): actin-related protein 3 [K18584]
* SPART (142053473): spartin [K19366]
* SPG21 (142060472): maspardin [K19367]
* ZFYVE27 (142063592): protrudin [K19368]
* WIPF3 (142052689): WAS/WASL-interacting protein [K19475]
* WIPF1 (142057460): WAS/WASL-interacting protein [K19475]
* WIPF2 (142067684): WAS/WASL-interacting protein [K19475]
* IST1 (142060797): vacuolar protein sorting-associated protein IST1 [K19476]
* DNM2 (142048887): dynamin 2 [K23484; EC 3.6.5.5]
* SMAD3 (142060500): mothers against decapentaplegic homolog 3 [K23605]
* WASL (142051748): neural Wiskott-Aldrich syndrome protein [K23612]
